Potri.005G224100 targets
Populus trichocarpa, PlantRegMap

Method: promoter motif matches that lie in conserved elements or pass the FunTFBS conservation filter

Targets with a functional binding site (FunTFBS) (86):
Potri.001G001800, Potri.001G019100, Potri.001G032700, Potri.001G036900, Potri.001G042700, Potri.001G073200, Potri.001G101000, Potri.001G138800, Potri.001G140900, Potri.001G150500, Potri.001G258700, Potri.001G266500, Potri.001G268800, Potri.001G306300, Potri.001G314200, Potri.002G018600, Potri.002G027900, Potri.002G054100, Potri.002G146400, Potri.002G242500, Potri.003G022300, Potri.003G055800, Potri.003G180900, Potri.003G186700, Potri.004G105600,
Potri.004G107400, Potri.004G118300, Potri.004G128500, Potri.004G182400, Potri.005G081300, Potri.005G107100, Potri.005G202300, Potri.005G244300, Potri.006G064700, Potri.006G097000, Potri.006G097100, Potri.006G126800, Potri.006G158700, Potri.006G207400, Potri.006G240000, Potri.007G062000, Potri.008G062200, Potri.008G077600, Potri.009G015400, Potri.009G022100, Potri.009G116200, Potri.009G129600, Potri.009G129700, Potri.009G131900, Potri.009G155400,
Potri.009G167800, Potri.010G002600, Potri.010G057700, Potri.010G106700, Potri.010G136700, Potri.010G171100, Potri.010G220400, Potri.011G011100, Potri.011G058700, Potri.011G122500, Potri.012G038300, Potri.012G038500, Potri.012G084200, Potri.012G123700, Potri.013G003700, Potri.013G049700, Potri.013G056400, Potri.013G151100, Potri.014G018800, Potri.014G056300, Potri.014G070300, Potri.014G175300, Potri.014G178800, Potri.015G023700, Potri.015G056000,
Potri.015G070700, Potri.015G076100, Potri.015G107200, Potri.015G134100, Potri.017G042700, Potri.018G059000, Potri.018G101600, Potri.019G012400, Potri.019G128900, Potri.T007700, Potri.T067900

Targets with a motif in a conserved element (677):
Potri.005G201000, Potri.017G119900, Potri.017G054100, Potri.005G060800, Potri.010G100600, Potri.009G089800, Potri.007G143900, Potri.015G004000, Potri.001G116700, Potri.015G000300, Potri.002G086300, Potri.019G104500, Potri.003G222700, Potri.004G004600, Potri.010G203300, Potri.010G074000, Potri.018G145000, Potri.005G160500, Potri.013G130900, Potri.004G221800, Potri.011G074300, Potri.001G313200, Potri.007G090500, Potri.001G128900, Potri.008G215600,
Potri.009G022500, Potri.018G060800, Potri.013G110700, Potri.007G078400, Potri.001G343100, Potri.005G255400, Potri.005G114700, Potri.001G234500, Potri.015G046800, Potri.014G090700, Potri.005G185800, Potri.015G075200, Potri.011G165200, Potri.014G167100, Potri.006G231400, Potri.003G161900, Potri.008G012300, Potri.005G003400, Potri.008G050500, Potri.019G100300, Potri.T000600, Potri.005G012400, Potri.004G190500, Potri.002G164500, Potri.002G222900,
Potri.014G136500, Potri.011G083600, Potri.009G063500, Potri.015G068000, Potri.004G140100, Potri.005G090700, Potri.003G116900, Potri.019G062400, Potri.019G014500, Potri.001G181900, Potri.015G033600, Potri.016G080800, Potri.013G023100, Potri.002G258600, Potri.008G114500, Potri.010G230800, Potri.006G053400, Potri.001G186700, Potri.001G442900, Potri.005G095000, Potri.008G116000, Potri.015G059800, Potri.009G110400, Potri.005G032600, Potri.012G071600,
Potri.007G035900, Potri.016G018300, Potri.002G031900, Potri.006G189400, Potri.014G068400, Potri.006G114400, Potri.012G092900, Potri.005G010300, Potri.008G005100, Potri.T111000, Potri.010G198000, Potri.002G111700, Potri.001G115800, Potri.016G112700, Potri.T147300, Potri.013G072200, Potri.014G137500, Potri.007G004800, Potri.008G014500, Potri.009G125800, Potri.013G035700, Potri.011G166500, Potri.008G225200, Potri.004G103900, Potri.005G093000,
Potri.005G027300, Potri.001G351000, Potri.012G055200, Potri.006G189900, Potri.T000200, Potri.011G129900, Potri.001G151600, Potri.006G030400, Potri.014G031100, Potri.012G007400, Potri.015G095700, Potri.008G091700, Potri.005G237100, Potri.003G006300, Potri.002G250100, Potri.010G163200, Potri.007G119000, Potri.005G110900, Potri.004G058900, Potri.018G030000, Potri.008G027300, Potri.018G022000, Potri.006G205600, Potri.T057200, Potri.009G130100,
Potri.004G047800, Potri.002G226100, Potri.016G091100, Potri.010G044400, Potri.007G045900, Potri.006G129900, Potri.010G198800, Potri.002G081000, Potri.002G129400, Potri.012G100700, Potri.002G009000, Potri.001G061200, Potri.007G043100, Potri.006G214700, Potri.006G190400, Potri.001G114200, Potri.010G134500, Potri.014G055100, Potri.006G108600, Potri.007G095800, Potri.015G138200, Potri.014G066900, Potri.003G008100, Potri.017G112100, Potri.017G018000,
Potri.002G247500, Potri.001G144400, Potri.014G035100, Potri.013G039400, Potri.011G061500, Potri.009G080900, Potri.009G109500, Potri.002G123300, Potri.007G126300, Potri.011G061400, Potri.008G057200, Potri.004G174400, Potri.001G416300, Potri.013G107300, Potri.001G142300, Potri.001G360000, Potri.018G039700, Potri.019G056500, Potri.007G092300, Potri.019G006500, Potri.005G106700, Potri.006G132600, Potri.003G030100, Potri.005G155800, Potri.014G144100,
Potri.007G027100, Potri.018G137700, Potri.011G041100, Potri.008G198500, Potri.016G049300, Potri.009G142900, Potri.008G021300, Potri.010G079600, Potri.019G104300, Potri.016G109800, Potri.016G006400, Potri.004G138000, Potri.009G053900, Potri.015G084400, Potri.005G124700, Potri.019G033300, Potri.001G304800, Potri.005G092200, Potri.001G019200, Potri.007G113700, Potri.015G100800, Potri.018G111400, Potri.016G086800, Potri.001G449100, Potri.006G097700,
Potri.010G230600, Potri.001G385400, Potri.006G114200, Potri.004G131700, Potri.015G129300, Potri.013G049600, Potri.006G052300, Potri.010G230400, Potri.013G030200, Potri.015G119300, Potri.006G073800, Potri.008G176900, Potri.017G023900, Potri.006G216000, Potri.005G060100, Potri.006G003500, Potri.004G004700, Potri.009G093300, Potri.014G136900, Potri.016G006800, Potri.001G276200, Potri.001G027900, Potri.T064100, Potri.014G010300, Potri.009G170100,
Potri.017G076400, Potri.019G014700, Potri.017G101300, Potri.005G071400, Potri.001G052500, Potri.019G025700, Potri.019G060900, Potri.004G171100, Potri.006G166200, Potri.018G051900, Potri.015G087700, Potri.T168300, Potri.008G169900, Potri.008G154300, Potri.001G054300, Potri.013G007000, Potri.006G010600, Potri.014G126900, Potri.019G043900, Potri.011G097400, Potri.017G117300, Potri.001G468400, Potri.002G167100, Potri.010G154200, Potri.010G122600,
Potri.017G091900, Potri.015G142100, Potri.011G074200, Potri.003G175700, Potri.008G181800, Potri.001G056600, Potri.008G086000, Potri.003G049000, Potri.004G149400, Potri.011G126700, Potri.014G120600, Potri.019G080000, Potri.006G168000, Potri.010G225400, Potri.012G058300, Potri.010G225500, Potri.007G120600, Potri.003G058000, Potri.014G006400, Potri.001G316700, Potri.006G244300, Potri.009G091700, Potri.010G141000, Potri.001G262200, Potri.016G073400,
Potri.015G141600, Potri.T082300, Potri.015G094000, Potri.002G020800, Potri.006G214500, Potri.015G027600, Potri.007G122500, Potri.001G026500, Potri.001G086500, Potri.001G135700, Potri.T020700, Potri.017G084500, Potri.007G143400, Potri.011G054700, Potri.004G227300, Potri.010G131600, Potri.006G242900, Potri.019G103600, Potri.001G097600, Potri.014G027000, Potri.004G044800, Potri.013G034500, Potri.003G041500, Potri.006G005800, Potri.007G035200,
Potri.003G027900, Potri.012G092600, Potri.016G018200, Potri.001G183300, Potri.001G202700, Potri.008G142700, Potri.009G062500, Potri.006G181900, Potri.006G278300, Potri.013G154100, Potri.001G131100, Potri.T146600, Potri.010G105000, Potri.013G083400, Potri.006G270900, Potri.013G107400, Potri.010G242300, Potri.005G259300, Potri.001G203500, Potri.009G041200, Potri.005G157000, Potri.006G024400, Potri.008G204100, Potri.004G046400, Potri.001G142400,
Potri.003G129600, Potri.014G009200, Potri.012G119800, Potri.018G139700, Potri.001G072800, Potri.017G084800, Potri.010G247300, Potri.001G114500, Potri.001G051300, Potri.010G212800, Potri.006G238900, Potri.015G136100, Potri.013G158600, Potri.006G259600, Potri.002G173400, Potri.014G105100, Potri.008G018100, Potri.012G074400, Potri.007G146400, Potri.006G086300, Potri.014G150300, Potri.002G230500, Potri.015G069900, Potri.018G146100, Potri.013G085200,
Potri.014G082200, Potri.001G267100, Potri.002G066600, Potri.016G065600, Potri.014G145100, Potri.012G039300, Potri.006G101900, Potri.018G140900, Potri.010G215800, Potri.006G036300, Potri.001G209800, Potri.001G242900, Potri.007G130000, Potri.005G084000, Potri.005G017500, Potri.006G016700, Potri.008G038200, Potri.007G024100, Potri.018G005200, Potri.001G157800, Potri.008G009200, Potri.004G148400, Potri.003G200800, Potri.004G188100, Potri.004G123900,
Potri.005G161100, Potri.008G084900, Potri.003G158100, Potri.018G014300, Potri.016G046000, Potri.009G132600, Potri.002G217800, Potri.010G016400, Potri.007G012800, Potri.010G219600, Potri.015G146400, Potri.008G077500, Potri.001G399200, Potri.018G072900, Potri.011G015600, Potri.006G274500, Potri.015G091600, Potri.006G016400, Potri.002G210300, Potri.009G136500, Potri.008G197000, Potri.008G221800, Potri.004G116700, Potri.004G003800, Potri.013G030000,
Potri.001G115400, Potri.017G017600, Potri.002G231300, Potri.014G117300, Potri.001G166100, Potri.008G223100, Potri.001G187900, Potri.003G037000, Potri.014G031300, Potri.010G167900, Potri.010G197900, Potri.004G057100, Potri.007G097400, Potri.014G086500, Potri.001G255500, Potri.T123700, Potri.019G072600, Potri.005G194200, Potri.007G114400, Potri.006G000500, Potri.015G071600, Potri.001G212200, Potri.004G132200, Potri.013G050100, Potri.012G092400,
Potri.017G074200, Potri.008G208700, Potri.014G020100, Potri.009G122000, Potri.005G056900, Potri.015G141800, Potri.001G325400, Potri.009G025300, Potri.008G154200, Potri.014G162400, Potri.009G040800, Potri.005G101100, Potri.009G046300, Potri.001G207200, Potri.018G085300, Potri.016G127100, Potri.001G256700, Potri.001G413500, Potri.009G125700, Potri.006G231300, Potri.016G093900, Potri.008G069100, Potri.003G058700, Potri.016G081300, Potri.T066800,
Potri.006G137700, Potri.008G172400, Potri.009G115200, Potri.004G223200, Potri.006G244000, Potri.018G084000, Potri.001G273400, Potri.012G132000, Potri.010G234900, Potri.005G083000, Potri.005G162400, Potri.001G123400, Potri.014G124000, Potri.005G017600, Potri.016G096300, Potri.018G092100, Potri.013G089900, Potri.T041800, Potri.010G166700, Potri.012G129300, Potri.006G264800, Potri.003G090500, Potri.003G168300, Potri.007G073700, Potri.013G157900,
Potri.005G210200, Potri.004G121900, Potri.016G042600, Potri.015G077500, Potri.012G121600, Potri.008G207300, Potri.008G201300, Potri.006G158600, Potri.011G112100, Potri.003G203100, Potri.012G120600, Potri.013G073500, Potri.002G152800, Potri.010G006300, Potri.011G165900, Potri.018G005000, Potri.004G132300, Potri.T000100, Potri.001G150600, Potri.015G053000, Potri.012G073400, Potri.008G004000, Potri.006G151300, Potri.001G231200, Potri.002G149000,
Potri.006G073900, Potri.004G204300, Potri.004G194300, Potri.008G038900, Potri.007G045400, Potri.005G158600, Potri.008G151600, Potri.010G027900, Potri.003G156200, Potri.009G049900, Potri.001G043600, Potri.006G230700, Potri.017G116400, Potri.007G093800, Potri.002G089600, Potri.012G141400, Potri.011G164400, Potri.019G051200, Potri.006G180800, Potri.006G276100, Potri.T064700, Potri.008G034400, Potri.001G211800, Potri.001G291900, Potri.005G003100,
Potri.008G111000, Potri.T051200, Potri.002G029100, Potri.002G127100, Potri.007G043300, Potri.011G164100, Potri.002G115100, Potri.006G205500, Potri.001G182000, Potri.019G087300, Potri.001G203300, Potri.001G203800, Potri.010G246500, Potri.001G021400, Potri.014G118200, Potri.019G086800, Potri.010G194800, Potri.008G076000, Potri.013G140300, Potri.003G117900, Potri.005G169100, Potri.003G188500, Potri.010G005700, Potri.009G166700, Potri.011G166400,
Potri.015G043500, Potri.001G347200, Potri.010G064800, Potri.004G116600, Potri.006G118300, Potri.003G091900, Potri.008G047900, Potri.004G234500, Potri.004G206600, Potri.001G060900, Potri.004G003700, Potri.018G028400, Potri.008G127800, Potri.003G156500, Potri.011G053900, Potri.T068000, Potri.001G351300, Potri.011G084400, Potri.006G059800, Potri.003G195300, Potri.013G061900, Potri.001G311400, Potri.016G065000, Potri.008G052600, Potri.014G189900,
Potri.001G471900, Potri.004G169700, Potri.010G052500, Potri.014G124800, Potri.018G146200, Potri.005G150800, Potri.006G136600, Potri.015G012800, Potri.005G052000, Potri.008G087600, Potri.012G023500, Potri.010G230700, Potri.004G087200, Potri.007G001900, Potri.017G059100, Potri.011G104000, Potri.006G145900, Potri.006G233300, Potri.001G003900, Potri.014G024400, Potri.001G032500, Potri.018G116400, Potri.015G121300, Potri.009G149800, Potri.009G011800,
Potri.013G032000, Potri.007G138300, Potri.016G072900, Potri.008G018800, Potri.012G007600, Potri.011G079500, Potri.014G020200, Potri.003G110800, Potri.001G362500, Potri.T051700, Potri.001G064800, Potri.006G112000, Potri.009G097200, Potri.007G049700, Potri.009G086300, Potri.001G023100, Potri.014G009500, Potri.008G046700, Potri.019G042300, Potri.001G136100, Potri.017G117900, Potri.007G082800, Potri.010G214900, Potri.018G085400, Potri.006G169700,
Potri.T041300, Potri.007G051300, Potri.007G027500, Potri.011G052300, Potri.002G123500, Potri.001G466800, Potri.015G089000, Potri.015G121400, Potri.016G081200, Potri.009G052400, Potri.001G096200, Potri.008G211300, Potri.010G189300, Potri.013G028800, Potri.001G126700, Potri.004G235700, Potri.017G095000, Potri.006G235900, Potri.006G229300, Potri.001G407100, Potri.T000700, Potri.011G131900, Potri.010G250500, Potri.011G084800, Potri.002G164900,
Potri.008G152800, Potri.018G043900, Potri.004G035700, Potri.004G222100, Potri.001G151200, Potri.009G142500, Potri.006G216100, Potri.006G164900, Potri.007G106100, Potri.003G147900, Potri.015G123900, Potri.002G172100, Potri.004G179000, Potri.001G004100, Potri.001G163100, Potri.003G205400, Potri.006G192100, Potri.006G122400, Potri.016G042700, Potri.019G047600, Potri.015G136200, Potri.012G097300, Potri.005G164900, Potri.013G066300, Potri.002G107000,
Potri.001G188500, Potri.009G019900
